Organism: Trichinella patagoniensis. Proteins placed by automatic annotation (unreviewed entries).

Sub-pathway: pyridoxal 5'-phosphate from pyridoxal
Step 1 of 1: pyridoxal kinase (EC 2.7.1.35). Genes: Pdxk (T12_4951, A0A0V0ZCN7)
  pyridoxal + ATP = pyridoxal 5'-phosphate + ADP + H(+) [RHEA:10224]
  pyridoxine + ATP = pyridoxine 5'-phosphate + ADP + H(+) [RHEA:25108]
  pyridoxamine + ATP = pyridoxamine 5'-phosphate + ADP + H(+) [RHEA:25104]

Sub-pathway: pyridoxal 5'-phosphate from pyridoxine 5'-phosphate
Step 1 of 1: pyridoxal 5'-phosphate synthase (EC 1.4.3.5). Genes: PNPO (T12_1639, A0A0V0ZUY7)
  pyridoxine 5'-phosphate + O2 = pyridoxal 5'-phosphate + H2O2 [RHEA:15149]
  pyridoxamine 5'-phosphate + O2 + H2O = pyridoxal 5'-phosphate + H2O2 + NH4(+) [RHEA:15817]

Not placed at a step:
Other members. Genes: pdxH (T12_495, A0A0V0ZAB9), PNPO (T12_1639, A0A0V0ZUF6)

Pathway: pyridoxal 5'-phosphate salvage (cofactor metabolism) in Trichinella patagoniensis.
